Organism: Zea mays
Source: MapMan bin assignment (PLAZA 5.0)

Sensor (2):
LOC103630692, LOC541975

Signal transduction factor (7):
LOC100282509, Zm00001eb386850, LOC118476893, LOC100280093, LOC100193990, Zm00001eb171220, LOC100274393

IRT1-ubiquitin ligase (1):
LOC109939596

Regulator (4):
- LOC100272601 (uncharacterized LOC100272601)
- LOC100282178 (amelogenin precursor like protein)
- LOC100282769 (uncharacterized LOC100282769)
- LOC100286079 (uncharacterized LOC100286079)

BHLH-Ib-class regulator (2):
Zm00001eb140680, LOC103636279

BHLH-IVa-class regulator (12):
- LOC100272997 (uncharacterized LOC100272997)
- LOC103640716 (transcription factor MYC2)
- LOC100281729 (symbiotic ammonium transporter)
- LOC103641360 (transcription factor MYC2)
- LOC100194106 (uncharacterized LOC100194106)
- LOC100272590 (uncharacterized LOC100272590)
- Zm00001eb052210
- LOC103644524 (transcription factor bHLH18)
- LOC103633171 (transcription factor bHLH18)
- LOC103644400 (transcription factor bHLH18)
- LOC100382434 (uncharacterized LOC100382434)
- LOC103641669 (transcription factor bHLH18)

MapMan bin: Nutrient uptake > metal homeostasis > iron > regulation
Identifier: 25.4.2.1
Parent bin: Nutrient uptake > metal homeostasis > iron
Child terms with annotated genes: Nutrient uptake > metal homeostasis > iron > regulation > iron-binding sensor (HRZ/BRUTUS) (2); Nutrient uptake > metal homeostasis > iron > regulation > signal transduction factor (PRI1) (7); Nutrient uptake > metal homeostasis > iron > regulation > IRT1-ubiquitin ligase (IDF1) (1); Nutrient uptake > metal homeostasis > iron > regulation > iron homeostasis regulator (POPEYE) (4); Nutrient uptake > metal homeostasis > iron > regulation > bHLH-Ib-class iron/copper homeostasis regulator (2); Nutrient uptake > metal homeostasis > iron > regulation > bHLH-IVa-class iron homeostasis regulator (12)
